L-cysteine biosynthesis in Candidatus Ruthia magnifica str. Cm (Calyptogena magnifica)

Class: Amino-acid biosynthesis. Proteins placed by automatic annotation (unreviewed entries).

Sub-pathway: L-cysteine from L-serine
Step 2 of 2: cysteine synthase (EC 2.5.1.47). Genes: Rmag_0772 (A1AX42)
  O-acetyl-L-serine + hydrogen sulfide = L-cysteine + acetate [RHEA:14829]
